EMBL GEMs Yaniella halotolerans DSM 15476: Redox Metabolism
Organism: Yaniella halotolerans DSM 15476
5 reactions and 4 genes.
The model file names no subsystems; reactions are grouped by the subsystem or pathway that their identifiers have in BiGG, VMH, KEGG or MetaCyc, so a group may be only a fragment of its pathway.

1. Aldehyde dehydrogenase  formaldehyde  NAD, EC 1.2.1.46
   Formaldehyde + H2O + Nicotinamide adenine dinucleotide => Formate + 2 H+ + Nicotinamide adenine dinucleotide - reduced  (cytosol)
   Genes: WP_022869754.1 or WP_022870890.1

2. BMNMSHS
   Mycothiol (reduced) + Bimane => 2 H+ + Bimane conjugated mycothiol (mtb)  (cytosol)

3. Cys-1D-myo-inositol 2-deoxy-D-glucopyranoside synthase
   ATP + L-Cysteine + 1D-myo-inositol 2-deoxy-D-glucopyranoside => AMP + 2 H+ + Diphosphate + Cys-1D-myo-inositol 2-deoxy-D-glucopyranoside  (cytosol)
   Genes: WP_022870788.1

4. MYCTR
   Nicotinamide adenine dinucleotide phosphate + 2 Mycothiol (reduced) <=> H+ + Nicotinamide adenine dinucleotide phosphate - reduced + Mycothiol (oxidized - dimer)  (cytosol)
   Genes: WP_022870609.1

5. MYCTR2
   Oxidized glutathione + 2 Mycothiol (reduced) <=> 2 Reduced glutathione + Mycothiol (oxidized - dimer)  (cytosol)
   Genes: WP_022870609.1

Genes: WP_022869754.1, WP_022870890.1, WP_022870788.1, WP_022870609.1